AMP biosynthesis via salvage pathway in Rhodobacter viridis

Class: Purine metabolism. Proteins placed by automatic annotation (unreviewed entries).

Sub-pathway: AMP from ADP
Step 1 of 1: adenylate kinase (EC 2.7.4.3). Genes: adk (C8J30_1022, A0A318U158), adk (C8J30_10382, A0A318U4Z1)
  AMP + ATP = 2 ADP [RHEA:12973]

Sub-pathway: AMP from adenine
Step 1 of 1: adenine phosphoribosyltransferase (EC 2.4.2.7). Genes: apt (C8J30_11542, A0A318TSH1)
  AMP + diphosphate = 5-phospho-alpha-D-ribose 1-diphosphate + adenine [RHEA:16609]
